UMP biosynthesis via de novo pathway in Corvus moneduloides

Class: Pyrimidine metabolism. Proteins placed by automatic annotation (unreviewed entries).

Sub-pathway: (S)-dihydroorotate from bicarbonate
Step 2 of 3: aspartate carbamoyltransferase (EC 2.1.3.2); carbamoyl-phosphate synthase (glutamine-hydrolyzing) (EC 6.3.5.5); dihydroorotase (EC 3.5.2.3); carbamoyl-phosphate synthase (ammonia) (EC 6.3.4.16); glutaminase (EC 3.5.1.2). Genes: CAD (A0A8C3DIK0)
  carbamoyl phosphate + L-aspartate = N-carbamoyl-L-aspartate + phosphate + H(+) [RHEA:20013]
  hydrogencarbonate + L-glutamine + 2 ATP + H2O = carbamoyl phosphate + L-glutamate + 2 ADP + phosphate + 2 H(+) [RHEA:18633]
  (S)-dihydroorotate + H2O = N-carbamoyl-L-aspartate + H(+) [RHEA:24296]
  hydrogencarbonate + NH4(+) + 2 ATP = carbamoyl phosphate + 2 ADP + phosphate + 2 H(+) [RHEA:18029]
  L-glutamine + H2O = L-glutamate + NH4(+) [RHEA:15889]

Sub-pathway: orotate from (S)-dihydroorotate (quinone route)
Step 1 of 1: dihydroorotate dehydrogenase (quinone) (EC 1.3.5.2). Genes: DHODH (A0A8C3DL84)
  (S)-dihydroorotate + a quinone = orotate + a quinol [RHEA:30187]

Sub-pathway: UMP from orotate
Step 2 of 2: orotidine-5'-phosphate decarboxylase (EC 4.1.1.23); orotate phosphoribosyltransferase (EC 2.4.2.10). Genes: UMPS (A0A8C3DQU8)
  orotidine 5'-phosphate + H(+) = UMP + CO2 [RHEA:11596]
  orotidine 5'-phosphate + diphosphate = orotate + 5-phospho-alpha-D-ribose 1-diphosphate [RHEA:10380]
